One subsystem of EMBL GEMs Citreicella thiooxidans DSM 10146, a genome-scale metabolic model of Citreicella thiooxidans DSM 10146: 17 reactions and 19 genes.
The model file names no subsystems; reactions are grouped by the subsystem or pathway that their identifiers have in BiGG, VMH, KEGG or MetaCyc, so a group may be only a fragment of its pathway.

reaction | equation | compartment | EC | gene rule | PMID
Allantoate amidinohydrolase  reversible | Allantoate + H2O <=> (-)-Ureidoglycolate + Urea | cytosol | 3.5.3.4 | BLQ77_RS11150 [WP_089958954_1] | -
Phosphoribosylpyrophosphate synthetase | ATP + Alpha-D-Ribose 5-phosphate <=> AMP + H+ + 5-Phospho-alpha-D-ribose 1-diphosphate | cytosol | 2.7.6.1 | BLQ77_RS06280 [WP_008886576_1] | -
ATP phosphoribosyltransferase | ATP + 5-Phospho-alpha-D-ribose 1-diphosphate => Diphosphate + 1-(5-Phosphoribosyl)-ATP | cytosol | 2.4.2.17 | hisG [WP_089958511_1] | -
Phosphoribosyl-ATP pyrophosphatase | H2O + 1-(5-Phosphoribosyl)-ATP => H+ + Diphosphate + 1-(5-Phosphoribosyl)-AMP | cytosol | 3.6.1.31 | BLQ77_RS01140 [WP_089954397_1] or WP_089961208.1 | -
Phosphoribosyl-AMP cyclohydrolase | H2O + 1-(5-Phosphoribosyl)-AMP => 1-(5-Phosphoribosyl)-5-[(5-phosphoribosylamino)methylideneamino]imidazole-4-carboxamide | cytosol | 3.5.4.19 | BLQ77_RS01140 [WP_089954397_1] or WP_089961208.1 | -
1-(5-phosphoribosyl)-5-[(5-phosphoribosylamino)methylideneamino)imidazole-4-carboxamide isomerase | 1-(5-Phosphoribosyl)-5-[(5-phosphoribosylamino)methylideneamino]imidazole-4-carboxamide <=> 5-[(5-phospho-1-deoxyribulos-1-ylamino)methylideneamino]-1-(5-phosphoribosyl)imidazole-4-carboxamide | cytosol | 5.3.1.16 | hisA [WP_008883600_1] | -
Imidazole-glycerol-3-phosphate synthase | L-Glutamine + 5-[(5-phospho-1-deoxyribulos-1-ylamino)methylideneamino]-1-(5-phosphoribosyl)imidazole-4-carboxamide => 5-Amino-1-(5-Phospho-D-ribosyl)imidazole-4-carboxamide + D-erythro-1-(Imidazol-4-yl)glycerol 3-phosphate + L-Glutamate + H+ | cytosol | 4.1.3.- | hisH [WP_089961767_1] or (hisF [WP_008883564_1] and hisH [WP_089961767_1]) | -
Imidazoleglycerol-phosphate dehydratase | D-erythro-1-(Imidazol-4-yl)glycerol 3-phosphate => H2O + 3-(Imidazol-4-yl)-2-oxopropyl phosphate | cytosol | 4.2.1.19 | hisB [WP_008885931_1] | -
Histidinol-phosphate transaminase | L-Glutamate + 3-(Imidazol-4-yl)-2-oxopropyl phosphate => 2-Oxoglutarate + L-Histidinol phosphate | cytosol | 2.6.1.9 | hisC [WP_008886589_1] or BLQ77_RS14050 [WP_089960216_1] | -
Histidinol-phosphatase | H2O + L-Histidinol phosphate => L-Histidinol + Phosphate | cytosol | 3.1.3.15 | BLQ77_RS18295 [WP_089961820_1] | -
Histidinol dehydrogenase | H2O + L-Histidinol + 2 Nicotinamide adenine dinucleotide => 3 H+ + L-Histidine + 2 Nicotinamide adenine dinucleotide - reduced | cytosol | 1.1.1.23 | hisD [WP_089959988_1] or hisD [WP_089962781_1] | -
Histidase r | L-Histidine => Ammonium + Urocanate | cytosol | 4.3.1.3 | hutH [WP_089958101_1] | -
Urocanase | H2O + Urocanate => 4-Imidazolone-5-propanoate | cytosol | 4.2.1.49 | hutU [WP_089958095_1] | -
Imidazolonepropionase | H2O + 4-Imidazolone-5-propanoate => H+ + N-Formimidoyl-L-glutamate | cytosol | 3.5.2.7 | BLQ77_RS00610 [WP_089954194_1] or hutI [WP_089958103_1] | -
Formimidoylglutamase | H+ + H2O + N-Formimidoyl-L-glutamate => L-Glutamate + Formamide | cytosol | 3.5.3.8 | - | -
FORGLUIH | 2 H+ + H2O + N-Formimidoyl-L-glutamate => Ammonia + N-Formyl-L-glutamate | cytosol | 3.5.3.13 | BLQ77_RS09040 [WP_089958106_1] | -
N-Formyl-L-glutamate amidohydrolase | H2O + N-Formyl-L-glutamate => Formate + L-Glutamate + 2 H+ | cytosol | 3.5.1.68 | hutG [WP_089958098_1] | -

Genes: BLQ77_RS11150, hisG, BLQ77_RS09040, hutH, hisD, BLQ77_RS18295, hisC, BLQ77_RS14050, hisH, hisF, hisB, BLQ77_RS00610, hutI, hutG, BLQ77_RS01140, WP_089961208.1, hisA, BLQ77_RS06280, hutU

Subsystem: Histidine metabolism